(S)-3-hydroxy-3-methylglutaryl-CoA degradation in Lynx pardinus

Class: Metabolic intermediate metabolism. Proteins placed by automatic annotation (unreviewed entries).

Sub-pathway: acetoacetate from (S)-3-hydroxy-3-methylglutaryl-CoA
Step 1 of 1: hydroxymethylglutaryl-CoA lyase (EC 4.1.3.4). Genes: LYPA_23C012202 (A0A485MWL5), LYPA_23C020948 (A0A485PQW4)
  (3S)-3-hydroxy-3-methylglutaryl-CoA = acetoacetate + acetyl-CoA [RHEA:24404]
